Cellular respiration > oxidative phosphorylation > NADH dehydrogenase complex > non-core modules > beta subcomplex > component NDUFB9/B22
Solanum lycopersicum, MapMan bin assignment (MapMan store resource 539)

Identifier: 2.4.1.4.2.8
Parent bin: Cellular respiration > oxidative phosphorylation > NADH dehydrogenase complex > non-core modules > beta subcomplex

Genes assigned to this bin (1):
- LOC101267852 (NADH dehydrogenase [ubiquinone] 1 beta subcomplex subunit 9)
